MapMan bin: Lipid metabolism > glycerolipid biosynthesis > phosphatidate > mitochondrial lysophosphatidate biosynthesis > glycerol-3-phosphate acyltransferase (GPAT1-3)
Species: Sorghum bicolor
Database: MapMan bin assignment (PLAZA 5.0)
Identifier: 5.2.1.3.1
Parent bin: Lipid metabolism > glycerolipid biosynthesis > phosphatidate > mitochondrial lysophosphatidate biosynthesis

Genes assigned to this bin (5):
- LOC8060315 (probable glycerol-3-phosphate acyltransferase 3)
- LOC8068078 (probable glycerol-3-phosphate acyltransferase 3)
- LOC8072403 (probable glycerol-3-phosphate acyltransferase 3)
- LOC8079682 (probable glycerol-3-phosphate acyltransferase 3)
- LOC8082104 (probable glycerol-3-phosphate acyltransferase 3)
